Organism: Musa balbisiana. Proteins placed by automatic annotation (unreviewed entries).

Sub-pathway: betaine aldehyde from choline (monooxygenase route)
Step 1 of 1: choline monooxygenase (EC 1.14.15.7). Genes: C4D60_Mb07t07810 (A0A4S8JFL2)
  choline + 2 reduced [2Fe-2S]-[ferredoxin] + O2 + 2 H(+) = betaine aldehyde hydrate + 2 oxidized [2Fe-2S]-[ferredoxin] + H2O [RHEA:17769]

Pathway: betaine biosynthesis via choline pathway (amine and polyamine biosynthesis) in Musa balbisiana.
